CDP-diacylglycerol biosynthesis in Enterococcus canintestini

Class: Phospholipid metabolism. Proteins placed by automatic annotation (unreviewed entries).

Sub-pathway: CDP-diacylglycerol from sn-glycerol 3-phosphate
Step 3 of 3: phosphatidate cytidylyltransferase (EC 2.7.7.41). Genes: AKL21_08505 (A0A267HQJ5)
  a 1,2-diacyl-sn-glycero-3-phosphate + CTP + H(+) = a CDP-1,2-diacyl-sn-glycerol + diphosphate [RHEA:16229]
